Coenzyme A biosynthesis in Planosporangium mesophilum

Class: Cofactor biosynthesis. Proteins placed by automatic annotation (unreviewed entries).

Sub-pathway: CoA from (R)-pantothenate
Step 1 of 5: pantothenate kinase (EC 2.7.1.33). Genes: coaX (Pme01_58520, A0A8J3X384)
  (R)-pantothenate + ATP = (R)-4'-phosphopantothenate + ADP + H(+) [RHEA:16373]
Step 3 of 5: phosphopantothenoylcysteine decarboxylase (EC 4.1.1.36); phosphopantothenate--cysteine ligase (CTP) (EC 6.3.2.5). Genes: coaBC (Pme01_39710, A0A8J3TGN0)
  N-[(R)-4-phosphopantothenoyl]-L-cysteine + H(+) = (R)-4'-phosphopantetheine + CO2 [RHEA:16793]
  (R)-4'-phosphopantothenate + L-cysteine + CTP = N-[(R)-4-phosphopantothenoyl]-L-cysteine + CMP + diphosphate + H(+) [RHEA:19397]
Step 4 of 5: pantetheine-phosphate adenylyltransferase (EC 2.7.7.3). Genes: coaD (Pme01_02870, A0A8J3WXX0)
  (R)-4'-phosphopantetheine + ATP + H(+) = 3'-dephospho-CoA + diphosphate [RHEA:19801]
Step 5 of 5: dephospho-CoA kinase (EC 2.7.1.24). Genes: coaE (Pme01_12650, A0A8J3T8E6)
  3'-dephospho-CoA + ATP = ADP + CoA + H(+) [RHEA:18245]
